A KEGG organism pathway
Organism: Polynucleobacter yangtzensis (Prokaryotes > Bacteria > Betaproteobacteria > Polynucleobacter)
Genes are placed on KEGG's reference pathway by orthology. The organism may not use every step.

Reaction sequence 1
(1) L-Glutamate => gamma-L-Glutamyl-L-cysteine. ATP + L-Glutamate + L-Cysteine <=> ADP + Orthophosphate + gamma-L-Glutamyl-L-cysteine (R00894, EC 6.3.2.2). Catalysed by glutamate---cysteine ligase: gshA (PKF023_18090).
(2) gamma-L-Glutamyl-L-cysteine => Glutathione. ATP + gamma-L-Glutamyl-L-cysteine + Glycine <=> ADP + Orthophosphate + Glutathione (R00497, EC 6.3.2.3). Catalysed by glutathione synthase: gshB (PKF023_18080).

Further reactions
- 5-Oxoproline => L-Glutamate. ATP + 5-Oxoproline + 2 H2O <=> ADP + Orthophosphate + L-Glutamate (R00251, EC 3.5.2.9). Catalysed by 5-oxoprolinase (ATP-hydrolysing) subunit A: PKF023_13320.
- Glutathione => Glutathione disulfide. Hydrogen peroxide + 2 Glutathione <=> Glutathione disulfide + 2 H2O (R00274, EC 1.11.1.9). Catalysed by glutathione peroxidase: btuE (PKF023_18240).
- Glutathione => Cys-Gly + L-Glutamate. Glutathione + H2O <=> Cys-Gly + L-Glutamate (R00494, EC 3.4.19.13). Catalysed by gamma-glutamyltranspeptidase / glutathione hydrolase: PKF023_11270.
- Cys-Gly => Glycine + L-Cysteine. Cys-Gly + H2O <=> L-Cysteine + Glycine (R00899, EC 3.4.11.1, 3.4.11.2). Catalysed by leucyl aminopeptidase: pepA (PKF023_12980); aminopeptidase N: pepN (PKF023_12570).
- Glutathione + L-Amino acid => (5-L-Glutamyl)-L-amino acid + Cys-Gly. Glutathione + L-Amino acid <=> Cys-Gly + (5-L-Glutamyl)-L-amino acid (R01262, EC 2.3.2.2). Catalysed by gamma-glutamyltranspeptidase / glutathione hydrolase: PKF023_11270.
- RX + Glutathione => R-S-Glutathione. RX + Glutathione <=> Halide + R-S-Glutathione (R03522, EC 2.5.1.18). Catalysed by glutathione S-transferase: PKF023_16420, PKF023_18400.
- R-S-Glutathione => R-S-Cysteinylglycine + L-Glutamate. R-S-Glutathione + H2O <=> R-S-Cysteinylglycine + L-Glutamate (R03916, EC 2.3.2.2). Catalysed by gamma-glutamyltranspeptidase / glutathione hydrolase: PKF023_11270.
- R-S-Cysteinylglycine => S-Substituted L-cysteine + Glycine. R-S-Cysteinylglycine + H2O <=> S-Substituted L-cysteine + Glycine (R04951, EC 3.4.11.1, 3.4.11.2). Catalysed by leucyl aminopeptidase: pepA; aminopeptidase N: pepN.
- Glutathione => Glutathione disulfide. 2 Glutathione + ROOH <=> Glutathione disulfide + H2O + ROH (R12578, EC 1.11.1.27). Catalysed by glutaredoxin/glutathione-dependent peroxiredoxin: PKF023_01790.
- NADP+ => NADPH. Isocitrate + NADP+ <=> 2-Oxoglutarate + CO2 + NADPH + H+ (R00267, EC 1.1.1.42). Catalysed by isocitrate dehydrogenase: icd2 (PKF023_04140).
- Putrescine => Spermidine. S-Adenosylmethioninamine + Putrescine <=> 5'-Methylthioadenosine + Spermidine (R01920, EC 2.5.1.16). Catalysed by spermidine synthase: PKF023_09740.
- Cadaverine => Aminopropylcadaverine. S-Adenosylmethioninamine + Cadaverine <=> 5'-Methylthioadenosine + Aminopropylcadaverine (R08359, EC 2.5.1.16). Catalysed by spermidine synthase: PKF023_09740.

Compounds on the reference map, across all species
NADPH; NADP+; Acetyl-CoA; L-Glutamate; Glycine; Glutathione; Ascorbate; L-Ornithine; L-Cysteine; Glutathione disulfide; Putrescine; L-Amino acid; Spermidine; gamma-L-Glutamyl-L-cysteine; Spermine; RX; Cys-Gly; Cadaverine; 5-Oxoproline; Trypanothione; R-S-Glutathione; Trypanothione disulfide; Bis-gamma-glutamylcystine; (5-L-Glutamyl)-L-amino acid; Dehydroascorbate; S-Substituted L-cysteine; S-Substituted N-acetyl-L-cysteine; R-S-Cysteinylglycine; Glutathionylspermidine; Glutathionylspermine; Bis(glutathionyl)spermine; Bis(glutathionyl)spermine disulfide; Aminopropylcadaverine; Glutathionylaminopropylcadaverine; Homotrypanothione; Homotrypanothione disulfide; Tryparedoxin; Tryparedoxin disulfide

Name of this pathway: Glutathione metabolism - Polynucleobacter yangtzensis
KEGG pathway pyt00480
Class: Metabolism > Metabolism of other amino acids

Modules complete in this genome
- Glutathione biosynthesis, glutamate => glutathione (M00118)

Related pathways
- Arginine biosynthesis; Alanine, aspartate and glutamate metabolism; Cysteine and methionine metabolism; Taurine and hypotaurine metabolism; Cyanoamino acid metabolism
